# Protein biosynthesis > ribosome biogenesis > large ribosomal subunit (LSU) > LSU proteome > component eL34

Organism: Oryza sativa Japonica Group
Source: MapMan bin assignment (MapMan store resource 541)

Genes assigned to this bin (3):
- LOC9267671 (large ribosomal subunit protein eL34)
- LOC4344696 (large ribosomal subunit protein eL34)
- LOC4345669 (large ribosomal subunit protein eL34)

Identifier: 17.1.2.1.37
Parent bin: Protein biosynthesis > ribosome biogenesis > large ribosomal subunit (LSU) > LSU proteome
